Tetrahydrofolate biosynthesis in Amaricoccus macauensis

Class: Cofactor biosynthesis. Proteins placed by automatic annotation (unreviewed entries).

Sub-pathway: 7,8-dihydrofolate from 2-amino-4-hydroxy-6-hydroxymethyl-7,8-dihydropteridine diphosphate and 4-aminobenzoate
Step 1 of 2: dihydropteroate synthase (EC 2.5.1.15). Genes: HNP73_003689 (A0A840ST87)
  (7,8-dihydropterin-6-yl)methyl diphosphate + 4-aminobenzoate = 7,8-dihydropteroate + diphosphate [RHEA:19949]
Step 2 of 2: tetrahydrofolate synthase (EC 6.3.2.17); dihydrofolate synthase (EC 6.3.2.12). Genes: HNP73_003484 (A0A840SNF7)
  (6S)-5,6,7,8-tetrahydrofolyl-(gamma-L-Glu)(n) + L-glutamate + ATP = (6S)-5,6,7,8-tetrahydrofolyl-(gamma-L-Glu)(n+1) + ADP + phosphate + H(+) [RHEA:10580]
  7,8-dihydropteroate + L-glutamate + ATP = 7,8-dihydrofolate + ADP + phosphate + H(+) [RHEA:23584]
  10-formyltetrahydrofolyl-(gamma-L-Glu)(n) + L-glutamate + ATP = 10-formyltetrahydrofolyl-(gamma-L-Glu)(n+1) + ADP + phosphate + H(+) [RHEA:51904]
  (6R)-5,10-methylenetetrahydrofolyl-(gamma-L-Glu)(n) + L-glutamate + ATP = (6R)-5,10-methylenetetrahydrofolyl-(gamma-L-Glu)(n+1) + ADP + phosphate + H(+) [RHEA:51912]

Not placed at a step:
Other members. Genes: HNP73_002920 (A0A840SUM6)
